Fatty acid activation in Cupriavidus necator N 1
Subsystem of EMBL GEMs Cupriavidus necator N 1, a genome-scale metabolic model of Cupriavidus necator N 1. It holds 5 reactions and 5 genes.
The model file names no subsystems; reactions are grouped by the subsystem or pathway that their identifiers have in BiGG, VMH, KEGG or MetaCyc, so a group may be only a fragment of its pathway.

- ATP + Coenzyme A + Hexadecanoate (n-C16:0) → AMP + Palmitoyl-CoA (n-C16:0CoA) + Diphosphate in the cytosol. Fatty acid  CoA ligase  hexadecanoate (EC 6.2.1.3), encoded by WP_013953684.1 or WP_013955384.1 or WP_013956482.1 or WP_013956910.1 or WP_013957580.1.
- ATP + Coenzyme A + Hexadecenoate (n-C16:1) → AMP + Hexadecenoyl-CoA (n-C16:1CoA) + Diphosphate in the cytosol. Fatty acid  CoA ligase  hexadecenoate, encoded by WP_013953684.1 or WP_013956910.1 or WP_013957580.1.
- ATP + Coenzyme A + Octadecanoate (n-C18:0) → AMP + Diphosphate + Stearoyl-CoA (n-C18:0CoA) in the cytosol. Fatty acid  CoA ligase  octadecanoate (EC 6.2.1.3), encoded by WP_013953684.1.
- ATP + Coenzyme A + Octadecenoate (n-C18:1) → AMP + Octadecenoyl-CoA (n-C18:1CoA) + Diphosphate in the cytosol. Fatty acid  CoA ligase  octadecenoate, encoded by WP_013953684.1 or WP_013956910.1 or WP_013957580.1.
- ATP + Coenzyme A + Octanoate (n-C8:0) → AMP + Octanoyl-CoA (n-C8:0CoA) + Diphosphate in the cytosol. Fatty-acid--CoA ligase (octanoate) (EC 6.2.1.3), encoded by WP_013953684.1.